Organism: Chlamydomonas reinhardtii
Source: MapMan bin assignment (PLAZA 5.0)

Genes assigned to this bin (1):
- CHLRE_12g483550v5 (uncharacterized protein)

MapMan bin: Protein homeostasis > proteolysis > cysteine-type peptidase activities > C13-class asparaginyl endopeptidase (Legumain)
Identifier: 19.4.1.3
Parent bin: Protein homeostasis > proteolysis > cysteine-type peptidase activities
